Novobiocin biosynthesis - Enterobacter adelaidei
KEGG pathway eax00401
Organism: Enterobacter adelaidei (Prokaryotes > Bacteria > Enterobacteria > Enterobacter)
Derived from the reference map by orthology, which does not show that the pathway is active here.
Only part of this genome's gene assignments is listed here.
Class: Metabolism > Biosynthesis of other secondary metabolites

[Reactions]
L-Tyrosine <=> 3-(4-Hydroxyphenyl)pyruvate. L-Tyrosine + 2-Oxoglutarate <=> 3-(4-Hydroxyphenyl)pyruvate + L-Glutamate (R00734, EC 2.6.1.1, 2.6.1.57, 2.6.1.9). Catalysed by aspartate aminotransferase: aspC (AAHF05_07370); histidinol-phosphate aminotransferase: hisC (AAHF05_14315); aromatic-amino-acid transaminase: tyrB (AAHF05_01565).
Prephenate => 3-(4-Hydroxyphenyl)pyruvate. Prephenate + NAD+ <=> 3-(4-Hydroxyphenyl)pyruvate + CO2 + NADH + H+ (R01728, EC 1.3.1.12). Catalysed by chorismate mutase / prephenate dehydrogenase: tyrA (AAHF05_17080).
